One subsystem of pAo_draft (panAsp-GEM), a genome-scale metabolic model of Aspergillus oryzae: 15 reactions and 20 genes.

1. Glucose-6-phosphate 1-dehydrogenase, EC 1.1.1.49
   alpha-D-glucose 6-phosphate + NADP(+) → 6-O-phosphono-D-glucono-1,5-lactone + NADPH  (cytoplasm)
   Genes: AO090005001426;AO090005001427

2. 6-phosphogluconolactonase, EC 3.1.1.31
   6-O-phosphono-D-glucono-1,5-lactone + H2O → 6-phospho-D-gluconate  (cytoplasm)
   Genes: AO090005000789

3. Phosphogluconate dehydrogenase (decarboxylating), EC 1.1.1.44
   6-phospho-D-gluconate + NADP(+) → CO2 + NADPH + D-ribulose 5-phosphate  (cytoplasm)
   Genes: AO090001000547;AO090001000546 or AO090003000121;AO090003000120

4. Ribulose-phosphate 3-epimerase, EC 5.1.3.1
   D-ribulose 5-phosphate ⇌ D-xylulose 5-phosphate  (cytoplasm)
   Genes: AO090012000303

5. Transketolase, EC 2.2.1.1
   D-ribose 5-phosphate + D-xylulose 5-phosphate ⇌ sedoheptulose 7-phosphate + D-glyceraldehyde 3-phosphate  (cytoplasm)
   Genes: AO090001000322;AO090001000321 or AO090012000526 or AO090023000345;AO090023000344

6. Transketolase, EC 2.2.1.1
   D-erythrose 4-phosphate + D-xylulose 5-phosphate ⇌ beta-D-fructofuranose 6-phosphate + D-glyceraldehyde 3-phosphate  (cytoplasm)
   Genes: AO090001000322;AO090001000321 or AO090012000526 or AO090023000345;AO090023000344

7. Transaldolase, EC 2.2.1.2
   sedoheptulose 7-phosphate + D-glyceraldehyde 3-phosphate ⇌ D-erythrose 4-phosphate + beta-D-fructofuranose 6-phosphate  (cytoplasm)
   Genes: AO090020000518;AO090020000520

8. Fructose-6-phosphate phosphoketolase, EC 4.1.2.22
   beta-D-fructofuranose 6-phosphate + phosphate → acetyl phosphate + D-erythrose 4-phosphate + H2O  (cytoplasm)
   Genes: AO090003000626;AO090003000625 or AO090012000711

9. Xylulose-5-phosphate phosphoketolase, EC 4.1.2.9
   phosphate + D-xylulose 5-phosphate ⇌ acetyl phosphate + H2O + D-glyceraldehyde 3-phosphate  (cytoplasm)
   Genes: AO090003000626;AO090003000625

10. Deoxyribose-phosphate aldolase, EC 4.1.2.4
   2-deoxy-D-ribose 5-phosphate ⇌ acetaldehyde + D-glyceraldehyde 3-phosphate  (cytoplasm)
   Genes: AO090138000062 or AO090020000341;AO090020000340

11. Ribose 5-phosphate isomerase, EC 5.3.1.6
   D-ribulose 5-phosphate ⇌ D-ribose 5-phosphate  (cytoplasm)
   Genes: AO090023000209

12. Phosphoglucomutase, EC 5.4.2.2
   D-ribose 5-phosphate ⇌ D-ribose 1-phosphate  (cytoplasm)
   Genes: AO090001000101;AO090001000100 or AO090003000746 or AO090011000487

13. Phosphopentomutase, EC 5.4.2.7
   2-deoxyribose 1-phosphate → 2-deoxy-D-ribose 5-phosphate  (cytoplasm)

14. Ribokinase, EC 2.7.1.15
   ATP + D-ribose → ADP + D-ribose 5-phosphate  (cytoplasm)
   Genes: AO090102000368 or AO090038000092

15. Gluconokinase, EC 2.7.1.12
   ATP + D-gluconate → ADP + 6-phospho-D-gluconate  (cytoplasm)
   Genes: AO090003001003

Subsystem: Pentose-phosphate pathway